One subsystem of AGORA2 Clostridium botulinum A3 str Loch Maree, a genome-scale metabolic model of Clostridium botulinum A3 str Loch Maree, version 2.01: 13 reactions and 16 genes.

reaction | equation | compartment | EC | gene rule | PMID
3,4-Dihydroxy-2-butanone-4-phosphate synthase | D-ribulose 5-phosphate(2-) => 3,4-dihydroxy-2-butanone 4-phosphate + Formate + H+ | cytosol | 4.1.99.12 | 498214.7.3179_6.peg | -
riboflavin synthase | 4-(1-D-Ribitylamino)-5-aminouracil + 3,4-dihydroxy-2-butanone 4-phosphate => 6,7-Dimethyl-8-(1-D-ribityl)lumazine + 2 H2O + phosphate | cytosol | 2.5.1.9 | 498214.7.3178_8.peg | -
riboflavin synthase | 2 6,7-Dimethyl-8-(1-D-ribityl)lumazine => 4-(1-D-Ribitylamino)-5-aminouracil + Riboflavin | cytosol | 2.5.1.9 | 498214.7.3180_10.peg | -
Riboflavin Kinase | ATP + Riboflavin => ADP + FMN + H+ | cytosol | 2.7.1.26 | 498214.7.2705_19_17.peg | -
FMN Adenylyltransferase | ATP + FMN + H+ => FAD + Diphosphate | cytosol | 2.7.7.2 | 498214.7.2705_19_17.peg | -
FMN reductase | FMN + H+ + NADH => Reduced FMN + NAD+ | cytosol | 1.5.1.29 | WP_012344370.1 or WP_012342804.1 or WP_012341911.1 or WP_012343504.1 | -
diaminohydroxyphosphoribosylaminopryrimidine deaminase (25drapp) | 2,5-Diamino-6-(ribosylamino)-4-(3H)-pyrimidinone 5-phosphate + H2O + H+ => 5-Amino-6-(5-phosphoribosylamino)uracil + Ammonium | cytosol | 3.5.4.26 | 498214.7.3181_2_5.peg | -
5-amino-6-(5-phosphoribosylamino)uracil reductase | 5-Amino-6-(5-phosphoribosylamino)uracil + H+ + NADPH => 5-Amino-6-(5-phosphoribitylamino)uracil + NADP+ | cytosol | 1.1.1.193 | 498214.7.3181_2_5.peg | -
pyrimidine phosphatase | 5-Amino-6-(5-phosphoribitylamino)uracil + H2O => 4-(1-D-Ribitylamino)-5-aminouracil + phosphate | cytosol | 3.1.3.- | - | -
GTP cyclohydrolase II | GTP + 3 H2O => 2,5-Diamino-6-hydroxy-4-(5-phosphoribosylamino)-pyrimidine + Formate + 2 H+ + Diphosphate | cytosol | 3.5.4.25 | 498214.7.3179_6.peg | -
diaminohydroxyphosphoribosylaminopyrimidine deaminase | 2,5-Diamino-6-hydroxy-4-(5-phosphoribosylamino)-pyrimidine + H2O + H+ => 5-Amino-6-(5-phosphoribosylamino)uracil + Ammonium | cytosol | 3.5.4.26 | CLK_RS14350 and CLK_RS14350 | -
GTP diphosphokinase | ATP + GTP => AMP + Guanosine 3-diphosphate 5-triphosphate + H+ | cytosol | 2.7.6.5 | CLK_RS15285 or (WP_012343892.1 or CLK_RS01075 or CLK_RS08450 or WP_003360523.1) | -
5-Nucleotidase (dTMP) | H2O + NMN => phosphate + N-Ribosylnicotinamide | cytosol | 3.1.3.35, 3.1.3.5, 3.1.3.89 | WP_041173588.1 | -

Genes: 498214.7.3181_2_5.peg, 498214.7.3179_6.peg, CLK_RS14350, 498214.7.2705_19_17.peg, WP_012344370.1, WP_012342804.1, WP_012341911.1, WP_012343504.1, CLK_RS15285, WP_012343892.1, CLK_RS01075, CLK_RS08450, WP_003360523.1, WP_041173588.1, 498214.7.3178_8.peg, 498214.7.3180_10.peg

Subsystem: Vitamin B2 metabolism